Cell wall biosynthesis in Ruthenibacterium lactatiformans 585 1
Subsystem of AGORA2 Ruthenibacterium lactatiformans 585 1, a genome-scale metabolic model of Ruthenibacterium lactatiformans 585 1, version 2.01. It holds 46 reactions and 19 genes.

1. CDP-glycerol polyglycerophosphate glycerophosphotransferase (CDPGLYCGPT)
   N-Acetyl-beta-D-mannosaminyl-1,4-N-acetyl-D- glucosaminyldiphosphoundecaprenol + 45 CDPglycerol <=> 45 CMP + 45 H+ + Prenol-45n teichoic acid  (cytosol)
   MetaNetX MNXR28650

2. D-alanine-polyphosphoribitol ligase (ALAPGPL)
   45 D-alanine + 45 ATP + Prenol-45n teichoic acid => 45 AMP + 45 H2O + 45 Diphosphate + Prenol-45n teichoic acid-alanine substituted  (cytosol)
   MetaNetX MNXR28649

3. Teichoic acid D-alanine substituted export (TECAAE)
   Peptidoglycan polymer (n-1 subunits) + Prenol-45n teichoic acid-alanine substituted <=> glycerol teichoic acid (n=45), linked, D-ala substituted + Undecaprenyl phosphate  (cytosol)
   MetaNetX MNXR28654

4. UDP-N-acetylglucosamine:undecaprenylphosphate N-acetylglucosamine -1-phosphate transferase (ACGAMT), EC 2.7.8.33
   UDP-N-acetyl-alpha-D-glucosamine(2-) + Undecaprenyl phosphate => UMP + Undecaprenyl diphospho N-acetyl-glucosamine  (cytosol)
   MetaNetX MNXR81467

5. Minor teichoic acid synthesis (n=30) (TECA4S)
   H2O + 30 UDP-N-acetyl-D-galactosamine(2-) + 30 UDPglucose <=> minor teichoic acid (acetylgalactosamine glucose phosphate, n=30) + 30 UDP + 30 UMP  (cytosol)
   MetaNetX MNXR84311

6. teichuronic acid n=45 unlinked GalNAc-GlcA repeated (TEICH45)
   45 UDP-N-acetyl-D-galactosamine(2-) + 45 UDP-D-glucuronate <=> 45 H+ + teichuronic acid (GlcA + GalNac, 45 repeating unit) + 45 UDP + 45 UMP  (cytosol)
   Genes: TQ39_RS19070 and unknown genes
   MetaNetX MNXR67395

7. phospho-N-acetylmuramoyl-pentapeptide-transferase (gamma-glutamate) (PAPPT2), EC 2.7.8.13
   UDP-N-acetylmuramoyl-L-alanyl-gamma-D-glutamyl-L-lysyl-D-alanyl-D-alanine + Undecaprenyl phosphate => Undecaprenyl-diphospho-N-acetylmuramoyl-L-alanyl-gamma-D-glutamyl-L-lysyl-D-alanyl-D-alanine + UMP  (cytosol)
   Genes: mraY
   MetaNetX MNXR55822

8. UDP-N-acetylglucosamine-N-acetylmuramyl-(pentapeptide)pyrophosphoryl-undecaprenol N-acetylglucosamine transferase (UAGPT2), EC 2.4.1.227
   Undecaprenyl-diphospho-N-acetylmuramoyl-L-alanyl-gamma-D-glutamyl-L-lysyl-D-alanyl-D-alanine + UDP-N-acetyl-alpha-D-glucosamine(2-) => H+ + Undecaprenyl-diphospho-N-acetylmuramoyl-(N-acetylglucosamine)-L-alanyl-gamma-D-glutamyl-L-lysyl-D-alanyl-D-alanine + UDP  (cytosol)
   Genes: murG
   MetaNetX MNXR55984

9. glutamine synthetase (uaaGgla) (GLNSP2), EC 6.3.1.2
   ATP + Ammonium + Undecaprenyl-diphospho-N-acetylmuramoyl-(N-acetylglucosamine)-L-alanyl-gamma-D-glutamyl-L-lysyl-D-alanyl-D-alanine => ADP + H+ + phosphate + Undecaprenyl-diphospho-N-acetylmuramoyl-(N-acetylglucosamine)-L-alanyl-D-isoglutaminyl-L-lysyl-D-alanyl-D-alanine  (cytosol)
   Genes: TQ39_RS03460
   MetaNetX MNXR83020

10. phospho-N-acetylmuramoyl-pentapeptide-transferase (meso-2,6-diaminopimelate) (PAPPT3), EC 2.7.8.13
   Undecaprenyl phosphate + UDP-N-acetylmuramoyl-L-alanyl-D-glutamyl-meso-2,6-diaminopimeloyl-D-alanyl-D-alanine => Undecaprenyl-diphospho-N-acetylmuramoyl-L-alanyl-D-glutamyl-meso-2,6-diaminopimeloyl-D-alanyl-D-alanine + UMP  (cytosol)
   Genes: mraY
   MetaNetX MNXR4101

11. UDP-N-acetylglucosamine-N-acetylmuramyl-(pentapeptide)pyrophosphoryl-undecaprenol N-acetylglucosamine transferase (UAGPT3), EC 2.4.1.227
   UDP-N-acetyl-alpha-D-glucosamine(2-) + Undecaprenyl-diphospho-N-acetylmuramoyl-L-alanyl-D-glutamyl-meso-2,6-diaminopimeloyl-D-alanyl-D-alanine => H+ + Undecaprenyl-diphospho-N-acetylmuramoyl-(N-acetylglucosamine)-L-ala-D-glu-meso-2,6-diaminopimeloyl-D-ala-D-ala + UDP  (cytosol)
   Genes: murG
   MetaNetX MNXR55985

12. glutamine synthetase (uaagmda) (GLNSP3), EC 6.3.1.2
   ATP + Ammonium + Undecaprenyl-diphospho-N-acetylmuramoyl-(N-acetylglucosamine)-L-ala-D-glu-meso-2,6-diaminopimeloyl-D-ala-D-ala => ADP + H+ + phosphate + Undecaprenyl-diphospho-N-acetylmuramoyl-(N-acetylglucosamine)-L-alanyl-D-glutaminyl-meso-2,6-diaminopimeloyl-D-alanyl-D-alanine  (cytosol)
   Genes: TQ39_RS03460
   MetaNetX MNXR83021

13. Peptidoglycan subunit synthesis (PEPGLY)
   Peptidoglycan polymer (n-1 subunits) + H+ + Undecaprenyl-diphospho-N-acetylmuramoyl-(N-acetylglucosamine)-L-ala-D-glu-meso-2,6-diaminopimeloyl-D-ala-D-ala => Peptidoglycan polymer (n subunits) + CO2 + Undecaprenyl diphosphate  (cytosol)
   Genes: TQ39_RS09625 or TQ39_RS14290 or TQ39_RS15685 or TQ39_RS04315
   MetaNetX MNXR67415

14. undecaprenyl-diphosphatase (UDCPDP), EC 3.6.1.27
   H2O + Undecaprenyl diphosphate => H+ + phosphate + Undecaprenyl phosphate  (cytosol)
   Genes: TQ39_RS17000
   MetaNetX MNXR55989

15. Teichoic acid glucose substituted export (TECAGE)
   Peptidoglycan polymer (n-1 subunits) + Prenol-45n teichoic acid-glucose substituted <=> glycerol teichoic acid (n=45), linked, glucose substituted + Undecaprenyl phosphate  (cytosol)
   MetaNetX MNXR28653

16. Teichoic acid unsubstituted export (TECAUE)
   Peptidoglycan polymer (n-1 subunits) + Prenol-45n teichoic acid <=> glycerol teichoic acid (n=45), linked, unsubstituted + Undecaprenyl phosphate  (cytosol)
   MetaNetX MNXR28652

17. Polyglycerol-phosphate alpha-glucosyltransferase (PGPGT)
   Prenol-45n teichoic acid + 45 UDPglucose <=> 45 H+ + Prenol-45n teichoic acid-glucose substituted + 45 UDP  (cytosol)
   MetaNetX MNXR80491

18. glucosamine-1-phosphate N-acetyltransferase (G1PACT), EC 2.3.1.157
   Acetyl-CoA + D-Glucosamine 1-phosphate => N-Acetyl-D-glucosamine 1-phosphate + CoA + H+  (cytosol)
   Genes: TQ39_RS06925 and TQ39_RS06925
   MetaNetX MNXR2417

19. glutamine synthetase (uaaAgld) (GLNSP1), EC 6.3.1.2
   ATP + Ammonium + Undecaprenyl-diphospho-N-acetylmuramoyl-(N-acetylglucosamine)-L-alanyl-D-glutamyl-L-lysyl-D-alanyl-D-alanine => ADP + H+ + phosphate + Undecaprenyl-diphospho-N-acetylmuramoyl-(N-acetylglucosamine)-L-alanyl-D-glutaminyl-L-lysyl-D-alanyl-D-alanine  (cytosol)
   Genes: TQ39_RS03460
   MetaNetX MNXR83019

20. Hexadecanoyl(palmitoyl)-glycerol-3-phosphate O-acyltransferase (HDG3PACT)
   Glycerol 3-phosphate + fa6coa,Iso-C16:0 CoA Isohexadecanoyl-CoA <=> 1-hexadecanoyl-sn-glycerol 3-phosphate + CoA  (cytosol)
   Genes: plsY and plsX
   MetaNetX MNXR80496

21. isoheptadecanoyl-UDP-glucosyltransferase (monoglucosyl) (IHDUDPMG)
   1,2-Diisoheptadecanoyl-sn-glycerol + UDPglucose <=> H+ + Monoglucosyl-1,2 diisoheptadecanoylglycerol + UDP  (cytosol)
   MetaNetX MNXR80528

22. isoheptadecanoyl-UDP-glucosyltransferase (diglucosyl) (IHDUDPG)
   Monoglucosyl-1,2 diisoheptadecanoylglycerol + UDPglucose <=> Diglucosyl-1,2 diisoheptadecanoylglycerol + H+ + UDP  (cytosol)
   MetaNetX MNXR80519

23. isoheptadecanoyl-lipoteichoic acid synthesis (n=24), linked, unsubstituted (TECA1SI17), EC 2.7.8.12
   24 CDPglycerol + Diglucosyl-1,2 diisoheptadecanoylglycerol <=> 24 CMP + 24 H+ + Isoheptadecanoyllipoteichoic acid (n=24), linked, unsubstituted  (cytosol)
   MetaNetX MNXR28749

24. Isoheptadecanoyl-lipoteichoic acid synthesis n=24 linked glucose substituted (TECA2SI17)
   Isoheptadecanoyllipoteichoic acid (n=24), linked, unsubstituted + 24 UDPglucose <=> 24 H+ + Isoheptadecanoyllipoteichoic acid (n=24), linked, glucose substituted + 24 UDP  (cytosol)
   MetaNetX MNXR80537

25. Isoheptadecanoyl-lipoteichoic acid synthesis n=24 unlinked D-alanine substituted (TECA3SI17)
   24 D-alanine + 24 ATP + Isoheptadecanoyllipoteichoic acid (n=24), linked, unsubstituted => 24 AMP + 24 H2O + Isoheptadecanoyllipoteichoic acid (n=24), linked, D-alanine substituted + 24 Diphosphate  (cytosol)
   MetaNetX MNXR28776

26. isoheptadecanoyl-lipoteichoic acid synthesis (n=24), linked, N-acetylglucosamine substituted (TECA5SI17), EC 2.7.8.-
   Isoheptadecanoyllipoteichoic acid (n=24), linked, unsubstituted + 24 UDP-N-acetyl-alpha-D-glucosamine(2-) <=> 24 H+ + Isoheptadecanoyllipoteichoic acid (n=24), linked, N-acetyl-D-glucosamine + 24 UDP  (cytosol)
   MetaNetX MNXR67457

27. phosphoglucosamine mutase (PGAMT), EC 5.4.2.10
   D-Glucosamine 1-phosphate <=> D-Glucosamine 6-phosphate  (cytosol)
   Genes: glmM
   MetaNetX MNXR4183

28. Stearoyl-glycerol-3-phosphate O-acyltransferase (SGAT)
   Glycerol 3-phosphate + Stearoyl-CoA (n-C18:0CoA) => 1-octadecanoyl-sn-glycerol 3-phosphate + CoA  (cytosol)
   Genes: plsX and plsY
   MetaNetX MNXR92341

29. Stearoyl-UDP-glucosyltransferase monoglucosyl (SUDPMGT)
   1,2-Diacyl-sn-glycerol (dioctadecanoyl, n-C18:0) + UDPglucose => H+ + Monoglucosyl-1,2 distearoylglycerol + UDP  (cytosol)
   MetaNetX MNXR94335

30. Stearoyl-UDP-glucosyltransferase diglucosyl (SUDPDGT)
   Monoglucosyl-1,2 distearoylglycerol + UDPglucose => Diglucosyl-1,2 distearoylglycerol + H+ + UDP  (cytosol)
   MetaNetX MNXR80518

31. stearoyl-lipoteichoic acid synthesis (n=24), linked, unsubstituted (TECA1S180), EC 2.7.8.12
   24 CDPglycerol + Diglucosyl-1,2 distearoylglycerol <=> 24 CMP + 24 H+ + Stearoyllipoteichoic acid (n=24), linked, unsubstituted  (cytosol)
   MetaNetX MNXR28748

32. Stearoyl-lipoteichoic acsd synthesis n=24 linked glucose substituted (TECA2S180)
   Stearoyllipoteichoic acid (n=24), linked, unsubstituted + 24 UDPglucose <=> 24 H+ + Stearoyllipoteichoic acid (n=24), linked, glucose substituted + 24 UDP  (cytosol)
   MetaNetX MNXR80536

33. Stearoyl-lipoteichoic acid synthesis n=24 unlinked D-alanine substituted (TECA3S180)
   24 D-alanine + 24 ATP + Stearoyllipoteichoic acid (n=24), linked, unsubstituted => 24 AMP + 24 H2O + 24 Diphosphate + Stearoyllipoteichoic acid (n=24), linked, D-alanine substituted  (cytosol)
   MetaNetX MNXR28775

34. stearoyl-lipoteichoic acid synthesis (n=24), linked, N-acetylglucosamine substituted (TECA5S180), EC 2.7.8.-
   Stearoyllipoteichoic acid (n=24), linked, unsubstituted + 24 UDP-N-acetyl-alpha-D-glucosamine(2-) <=> 24 H+ + Stearoyllipoteichoic acid (n=24), linked, N-acetyl-D-glucosamine + 24 UDP  (cytosol)
   MetaNetX MNXR67456

35. Tetradecanoyl-CoA(myristoyl)-glycerol-3-phosphate O-acyltransferase (TDG3PACT)
   Glycerol 3-phosphate + Tetradecanoyl-CoA (n-C14:0CoA) <=> 1-tetradecanoyl-sn-glycerol 3-phosphate + CoA  (cytosol)
   Genes: plsY and plsX
   MetaNetX MNXR28660

36. DTDP-4-Dehydrorhamnose 3, 5-Epimerase (TDPDRE), EC 5.1.3.13
   dTDP-4-dehydro-6-deoxy-alpha-D-glucose(2-) => dTDP-4-dehydro-6-deoxy-L-mannose(2-)  (cytosol)
   Genes: rfbC
   MetaNetX MNXR74752

37. anteisoheptadecanoyl-lipoteichoic acid synthesis (n=24), linked, unsubstituted (TECA1SAI17), EC 2.7.8.12
   24 CDPglycerol + Diglucosyl-1,2 dianteisoheptadecanoylglycerol <=> Anteisoheptadecanoyllipoteichoic acid (n=24), linked, unsubstituted + 24 CMP + 24 H+  (cytosol)
   MetaNetX MNXR28750

38. Anteisoheptadecanoyl-lipoteichoic acid synthesis n=24 linked glucose substituted (TECA2SAI17)
   Anteisoheptadecanoyllipoteichoic acid (n=24), linked, unsubstituted + 24 UDPglucose <=> Anteisoheptadecanoyllipoteichoic acid (n=24), linked, glucose substituted + 24 H+ + 24 UDP  (cytosol)
   MetaNetX MNXR80538

39. Anteisoheptadecanoyl-lipoteichoic acid synthesis n=24 unlinked D-alanine substituted (TECA3SAI17)
   Anteisoheptadecanoyllipoteichoic acid (n=24), linked, unsubstituted + 24 D-alanine + 24 ATP => Anteisoheptadecanoyllipoteichoic acid (n=24), linked, D-alanine substituted + 24 AMP + 24 H2O + 24 Diphosphate  (cytosol)
   MetaNetX MNXR28777

40. anteisoheptadecanoyl-lipoteichoic acid synthesis (n=24), linked, N-acetylglucosamine substituted (TECA5SAI17), EC 2.7.8.-
   Anteisoheptadecanoyllipoteichoic acid (n=24), linked, unsubstituted + 24 UDP-N-acetyl-alpha-D-glucosamine(2-) <=> Anteisoheptadecanoyllipoteichoic acid (n=24), linked, N-acetyl-D-glucosamine + 24 H+ + 24 UDP  (cytosol)
   MetaNetX MNXR67458

41. UDP-N-acetylenolpyruvoylglucosamine reductase (UAPGR), EC 1.1.1.158
   H+ + NADPH + UDP-N-acetyl-3-O-(1-carboxyvinyl)-D-glucosamine => NADP+ + UDP-N-acetylmuramate  (cytosol)
   Genes: murB
   MetaNetX MNXR55988

42. UDP-N-acetylmuramoyl-L-alanine synthetase (UAMAS), EC 6.3.2.8
   L-alanine + ATP + UDP-N-acetylmuramate => ADP + H+ + phosphate + UDP-N-acetylmuramoyl-L-alanine  (cytosol)
   Genes: murC
   MetaNetX MNXR55986

43. UDP-N-acetylmuramoyl-L-alanyl-D-glutamate synthetase (UAMAGS), EC 6.3.2.9
   ATP + D-Glutamate + UDP-N-acetylmuramoyl-L-alanine => ADP + H+ + phosphate + UDP-N-acetylmuramoyl-L-alanyl-D-glutamate  (cytosol)
   Genes: murD
   MetaNetX MNXR5205

44. UDP-N-acetylmuramoyl-L-alanyl-D-glutamyl-meso-2,6-diaminopimelate synthetase (UAAGDS), EC 6.3.2.13
   meso-2,6-Diaminoheptanedioate + ATP + UDP-N-acetylmuramoyl-L-alanyl-D-glutamate => ADP + H+ + phosphate + UDP-N-acetylmuramoyl-L-alanyl-D-gamma-glutamyl-meso-2,6-diaminopimelate  (cytosol)
   Genes: TQ39_RS16450
   MetaNetX MNXR5186

45. UDP-N-acetylmuramoyl-L-alanyl-D-glutamyl-meso-2,6-diaminopimeloyl-D-alanyl-D-alanine synthetase (UGMDDS), EC 6.3.2.15
   D-Alanyl-D-alanine + ATP + UDP-N-acetylmuramoyl-L-alanyl-D-gamma-glutamyl-meso-2,6-diaminopimelate => ADP + H+ + phosphate + UDP-N-acetylmuramoyl-L-alanyl-D-glutamyl-meso-2,6-diaminopimeloyl-D-alanyl-D-alanine  (cytosol)
   MetaNetX MNXR5251

46. Undecaprenyl diphosphate synthase (UDCPDPS), EC 2.5.1.31
   Farnesyl diphosphate + 8 Isopentenyl diphosphate => 8 Diphosphate + Undecaprenyl diphosphate  (cytosol)
   Genes: uppS
   MetaNetX MNXR55990